Organism: Corynebacterium yudongzhengii. Proteins placed by automatic annotation (unreviewed entries).

Member: ribonucleoside-diphosphate reductase (EC 1.17.4.1). Genes: nrdF (DF222_09410, A0A2U1T511), nrdF (DF222_01745, A0A2U1T8P8), DF222_01735 (A0A2U1T8Q4)
  a 2'-deoxyribonucleoside 5'-diphosphate + [thioredoxin]-disulfide + H2O = a ribonucleoside 5'-diphosphate + [thioredoxin]-dithiol [RHEA:23252]

Pathway: DNA replication (genetic information processing) in Corynebacterium yudongzhengii.
